A KEGG organism pathway
Organism: Pseudomonas viridinivis (Prokaryotes > Bacteria > other Gammaproteobacteria > Pseudomonas)
Derived from the reference map by orthology, which does not show that the pathway is active here.
Only part of this genome's gene assignments is listed here.

## Interactions and regulation (reference wiring, genes placed by orthology)
- Orthophosphoric monoester is linked to the complex of phnC + phnD (relation type not given).
- L-Cystine is linked to tcyN (relation type not given).
- Lipoprotein is linked to AABC73_19220 [lolC_E_F] (relation type not given).
- Lipopolysaccharide is linked to the complex of lptB + lptG (relation type not given).
- Heme is linked to the complex of ccmA + ccmB (relation type not given).
- Maltose/Maltodextrin is linked to ugpC (relation type not given).
- Galactose oligosaccharide/Cyclomaltodextrin/Maltodextrin is linked to ugpC (relation type not given).
- Melibiose/Raffinose/Isomaltotriose is linked to ugpC (relation type not given).
- Mannitol/D-Sorbitol is linked to ugpC (relation type not given).
- Urea is linked to the complex of urtE + urtD + urtC + urtB + urtA (relation type not given).
- Sucrose/Maltose/alpha,alpha-Trehalose is linked to ugpC (relation type not given).
- Cellobiose is linked to ugpC (relation type not given).
- alpha-1,5-L-Arabinobiose/alpha-1,5-L-Arabinotriose/alpha-1,5-L-Arabinotetraose is linked to ugpC (relation type not given).
- Chitobiose is linked to ugpC (relation type not given).
- Phospholipid is linked to mlaD (relation type not given).
- D-Glucose/D-Mannose is linked to ugpC (relation type not given).
- Adenosine/Inosine/Uridine is linked to AABC73_10785 [nupC] (relation type not given).
- Zinc cation is linked to the complex of znuC + znuB (relation type not given).
- L-Arabinose is linked to araH (relation type not given).
- D-Xylose is linked to xylF (relation type not given).

## Genes
- phnC (AABC73_11575): phosphonate transport system ATP-binding protein [K02041; EC 7.3.2.2]
- phnD (AABC73_11580): phosphonate transport system substrate-binding protein [K02044]
- mlaD (AABC73_23980): phospholipid/cholesterol/gamma-HCH transport system substrate-binding protein [K02067]
- ccmA (AABC73_08730): heme exporter protein A [K02193; EC 7.6.2.5]
- ccmB (AABC73_08735): heme exporter protein B [K02194]
- lptB (AABC73_24015): lipopolysaccharide export system ATP-binding protein [K06861; EC 7.5.2.5]
- AABC73_19220: lipoprotein-releasing ABC transporter permease subunit [K09808]
- ftsE (AABC73_27570): cell division transport system ATP-binding protein [K09812]
- znuB (AABC73_27940): zinc transport system permease protein [K09816]
- znuC (AABC73_27945): zinc transport system ATP-binding protein [K09817; EC 7.2.2.20]
- tcyN (AABC73_28540): L-cystine transport system ATP-binding protein [K10010; EC 7.4.2.1]
- ugpC (AABC73_05875): multiple sugar transport system ATP-binding protein [K10112; EC 7.5.2.-]
- araH (AABC73_12290): L-arabinose transport system permease protein [K10538]
- xylF (AABC73_13165): D-xylose transport system substrate-binding protein [K10543]
- lptG (AABC73_05770): lipopolysaccharide export system permease protein [K11720]
- urtA (AABC73_03455): urea transport system substrate-binding protein [K11959]
- urtA (AABC73_19415): urea transport system substrate-binding protein [K11959]
- urtB (AABC73_03450): urea transport system permease protein [K11960]
- urtB (AABC73_19410): urea transport system permease protein [K11960]
- urtC (AABC73_03445): urea transport system permease protein [K11961]
- urtC (AABC73_19405): urea transport system permease protein [K11961]
- urtD (AABC73_03440): urea transport system ATP-binding protein [K11962]
- urtD (AABC73_19400): urea transport system ATP-binding protein [K11962]
- urtE (AABC73_03435): urea transport system ATP-binding protein [K11963]
- urtE (AABC73_19395): urea transport system ATP-binding protein [K11963]
- AABC73_10785: ABC transporter permease [K23536]

Name of this pathway: ABC transporters - Pseudomonas viridinivis
KEGG pathway pvii02010
Class: Environmental Information Processing > Membrane transport

The ATP-binding cassette (ABC) transporters form one of the largest known protein families, and are widespread in bacteria, archaea, and eukaryotes. They couple ATP hydrolysis to active transport of a wide variety of substrates such as ions, sugars, lipids, sterols, peptides, proteins, and drugs. The structure of a prokaryotic ABC transporter usually consists of three components; typically two integral membrane proteins each having six transmembrane segments, two peripheral proteins that bind and hydrolyze ATP, and a periplasmic (or lipoprotein) substrate-binding protein. Many of the genes for the three components form operons as in fact observed in many bacterial and archaeal genomes. On the other hand, in a typical eukaryotic ABC transporter, the membrane spanning protein and the ATP-binding protein are fused, forming a multi-domain protein with the membrane-spanning domain (MSD) and the nucleotide-binding domain (NBD).
